# Virion - Herpesvirus - Varroa jacobsoni
KEGG pathway vja03266
Organism: Varroa jacobsoni (Eukaryotes > Animals > other Arthropods > Chelicerates)
Derived from the reference map by orthology, which does not show that the pathway is active here.
Class: Genetic Information Processing > Information processing in viruses

## Genes
111258856: insulin-degrading enzyme-like [K01408; EC 3.4.24.56]
111269255: nardilysin-like isoform X1 [K01408; EC 3.4.24.56]
111260626: insulin-degrading enzyme-like [K01408; EC 3.4.24.56]
Ide (111263062): insulin-degrading enzyme-like [K01408; EC 3.4.24.56]
111265757: insulin-degrading enzyme-like [K01408; EC 3.4.24.56]
111266466: insulin-degrading enzyme-like isoform X1 [K01408; EC 3.4.24.56]
111266586: insulin-degrading enzyme-like [K01408; EC 3.4.24.56]
Lerp (111266080): cation-independent mannose-6-phosphate receptor-like [K06564]
